Valine, leucine and isoleucine biosynthesis in unclassified Fournierella (metagenomic species pangenome msp_0583)
Subsystem of Gut microbiome atlas model msp_0583, a genome-scale metabolic model of unclassified Fournierella (metagenomic species pangenome msp_0583). It holds 12 reactions.
The model file names no subsystems; reactions are grouped by the subsystem or pathway that their identifiers have in BiGG, VMH, KEGG or MetaCyc, so a group may be only a fragment of its pathway.

1. rxn00735, EC 1.1.1.85
   NADH + CO2 + 2-Oxobutyrate <=> NAD + D-erythro-3-Methylmalate  (cytosol)

2. rxn02751
   H2O + Citraconate <=> D-erythro-3-Methylmalate  (cytosol)

3. 3-Carboxy-3-hydroxy-4-methylpentanoate 3-methyl-2-oxobutanoate-lyase (rxn00902), EC 2.3.3.13, 4.1.3.12
   H2O + Acetyl-CoA + 3-Methyl-2-oxobutanoate => CoA + H+ + 2-Isopropylmalate  (cytosol)

4. 2-Isopropylmalate hydro-lyase (rxn02789), EC 4.2.1.33
   2-Isopropylmalate <=> H2O + 2-Isopropylmaleate  (cytosol)

5. 3-Isopropylmalate hydro-lyase (rxn02811), EC 4.2.1.33
   3-Isopropylmalate <=> H2O + 2-Isopropylmaleate  (cytosol)

6. (R)-2-Methylmalate hydro-lyase (rxn02749), EC 4.2.1.35
   D-Citramalate <=> H2O + Citraconate  (cytosol)

7. 3-Isopropylmalate:NAD+ oxidoreductase (rxn03062), EC 1.1.1.85
   NAD + 3-Isopropylmalate <=> NADH + H+ + 2-isopropyl-3-oxosuccinate  (cytosol)

8. (R)-2,3-Dihydroxy-3-methylbutanoate:NADP+ oxidoreductase (rxn03068), EC 1.1.1.86
   NADPH + H+ + 2-Oxo-3-hydroxyisovalerate => NADP + 2,3-Dihydroxy-isovalerate  (cytosol)

9. 2-aceto-2-hydroxybutanoate synthase (rxn08043), EC 4.1.3.18
   Pyruvate + H+ + 2-Oxobutyrate => CO2 + 2-Aceto-2-hydroxybutanoate  (cytosol)

10. (S)-2-Aceto-2-hydroxybutanoate:NADP+ oxidoreductase (isomerizing) (rxn03436), EC 1.1.1.86, 5.4.99.3
   2-Aceto-2-hydroxybutanoate <=> (R)-3-Hydroxy-3-methyl-2-oxopentanoate  (cytosol)

11. (R)-2,3-Dihydroxy-3-methylpentanoate:NADP+ oxidoreductase (rxn03435), EC 1.1.1.86
   NADPH + H+ + (R)-3-Hydroxy-3-methyl-2-oxopentanoate => NADP + 2,3-Dihydroxy-3-methylvalerate  (cytosol)

12. (R)-2,3-Dihydroxy-3-methylpentanoate hydro-lyase (rxn03437), EC 4.2.1.9
   2,3-Dihydroxy-3-methylvalerate => H2O + 3MOP  (cytosol)